Chromatin organisation > nucleosome remodeling > ISWI chromatin remodeling complexes > ISWI-CRA complex > component RINGLET/RLT
Pisum sativum, MapMan bin assignment (PLAZA 5.0)

Identifier: 12.4.2.3.1
Parent bin: Chromatin organisation > nucleosome remodeling > ISWI chromatin remodeling complexes > ISWI-CRA complex

Genes assigned to this bin (4):
Psat7g167560, Psat1g202960, Psat1g203000, Psat7g116080
